# Carbon fixation pathways in prokaryotes - Caldicellulosiruptor changbaiensis
KEGG pathway ccha00720
Organism: Caldicellulosiruptor changbaiensis (Prokaryotes > Bacteria > other Bacillota > Caldicellulosiruptor)
Genes are placed on KEGG's reference pathway by orthology. The organism may not use every step.
Class: Metabolism > Energy metabolism

Carbon fixation is an important pathway for autotrophs living in various environments. Plants and cyanobacteria fix CO2 as organic compounds using solar energy mainly by the reductive pentose phosphate cycle (also called Calvin cycle, Calvin-Benson cycle, or Calvin-Benson-Bassham cycle). There are, at least, five additional carbon fixation pathways known to exist in autotrophic bacteria and archaea, which differ in reducing compounds, energy source, and oxygen sensitivity of enzymes. (i) The reductive citric acid cycle (Arnon-Buchanan cycle) is found in microaerophiles and anaerobes, such as green sulfur bacteria. In one complete turn of this cycle, four molecules of CO2 are fixed by the enzymes that are sensitive to oxygen, resulting in the production of one molecule of oxaloacetate, which is itself an intermediate of the cycle. (ii) The reductive acetyl-CoA pathway (Wood-Ljungdahl pathway) is found in strictly anaerobic bacteria and archaea (Proteobacteria, Planctomycetes, Spirochaetes, and Euryarchaeota), some of which are methane-forming. A bifunctional enzyme, carbon monoxide dehydrogenase/acetyl-CoA synthase, catalyzes the reactions from CO2 to CO and from CO2 to a methyl group, and then to generate acetyl-CoA. (iii) The 3-hydroxypropionate bicycle is found in some green non-sulphur bacteria of the family Chloroflexaceae. In one complete turn of this bicycle, three molecules of bicarbonate are converted into one molecule of pyruvate. In addition, this bicycle provides the secondary benefit of useful intermediates for biosynthesis: acetyl-CoA, glyoxylate, and succinyl-CoA. (iv) The hydroxypropionate-hydroxybutyrate cycle is found in aerobic Crenarchaeota, Acidianus, Metallosphaera, and Sulfolobales. Some of the intermediates and the carboxylation reactions are the same as in the 3-hydroxypropionate bicycle. One complete turn of this cycle generates two molecules of acetyl-CoA, one of which is reutilized in the the cycle and the other is removed for cell material biosynthesis. (v) The dicarboxylate-hydroxybutyrate cycle was named after its intermediates: succinate (a kind of dicarboxylate) and hydroxybutyrate. This cycle has been found only in Ignicoccus hospitals, a strictly anaerobic hyperthermophilic archaea. Recent genome study suggests that this cycle may exist in Desulfurococcales (to which Ignicoccus belongs) and Thermoproteales (a taxon close to the origin of archaea). The first half of the cycle, from acetyl-CoA to succinate-CoA, corresponds to the reductive citric acid cycle and the latter half of the cycle, from succinate-CoA to two molecules of acetyl-CoA, corresponds to the hydroxypropionate-hydroxybutyrate cycle.

## Phosphate acetyltransferase-acetate kinase pathway, acetyl-CoA => acetate (module M00579, complete in this genome)
1. Acetyl-CoA <=> Acetyl phosphate. Acetyl-CoA + Orthophosphate <=> CoA + Acetyl phosphate (R00230, EC 2.3.1.8). Catalysed by phosphate acetyltransferase: ELD05_05945.
2. Acetyl phosphate <=> Acetate. ATP + Acetate <=> ADP + Acetyl phosphate (R00315, EC 2.7.2.1). Catalysed by acetate kinase: ELD05_05950.

## Further reactions
  Fumarate <=> (S)-Malate. (S)-Malate <=> Fumarate + H2O (R01082, EC 4.2.1.2). Catalysed by fumarate hydratase subunit alpha: ELD05_13790; fumarate hydratase subunit beta: ELD05_11185.
  Acetyl-CoA => Pyruvate. 2 Reduced ferredoxin + Acetyl-CoA + CO2 + 2 H+ <=> 2 Oxidized ferredoxin + Pyruvate + CoA (R01196, EC 1.2.7.1, 1.2.7.11). Catalysed by pyruvate ferredoxin oxidoreductase alpha subunit: porA (ELD05_04330), ELD05_04860; pyruvate ferredoxin oxidoreductase beta subunit: ELD05_04335; pyruvate ferredoxin oxidoreductase delta subunit: ELD05_04325; pyruvate ferredoxin oxidoreductase gamma subunit: ELD05_04320, ELD05_04855; 2-oxoglutarate/2-oxoacid ferredoxin oxidoreductase subunit alpha: vorB (ELD05_08695); 2-oxoglutarate/2-oxoacid ferredoxin oxidoreductase subunit beta: ELD05_08690.
  Pyruvate => Phosphoenolpyruvate. ATP + Pyruvate + Orthophosphate <=> AMP + Phosphoenolpyruvate + Diphosphate (R00206, EC 2.7.9.1). Catalysed by pyruvate, orthophosphate dikinase: ELD05_06380.
  Succinyl-CoA => 2-Oxoglutarate. 2 Reduced ferredoxin + Succinyl-CoA + CO2 + 2 H+ <=> 2 Oxidized ferredoxin + 2-Oxoglutarate + CoA (R01197, EC 1.2.7.11, 1.2.7.3). Catalysed by 2-oxoglutarate/2-oxoacid ferredoxin oxidoreductase subunit alpha: vorB; 2-oxoglutarate/2-oxoacid ferredoxin oxidoreductase subunit beta: ELD05_08690; 2-oxoglutarate ferredoxin oxidoreductase subunit delta: ELD05_08700; 2-oxoglutarate ferredoxin oxidoreductase subunit gamma: ELD05_08685.
  CO2 => CO. CO + H2O + 2 Oxidized ferredoxin <=> CO2 + 2 Reduced ferredoxin + 2 H+ (R07157, EC 1.2.7.4). Catalysed by anaerobic carbon-monoxide dehydrogenase iron sulfur subunit: ELD05_10060, ELD05_12165.
  Formate + Tetrahydrofolate => 10-Formyltetrahydrofolate. Tetrahydrofolate + Formate + ATP <=> ADP + Orthophosphate + 10-Formyltetrahydrofolate (R00943, EC 6.3.4.3). Catalysed by formate--tetrahydrofolate ligase: ELD05_03100.
  10-Formyltetrahydrofolate => 5,10-Methenyltetrahydrofolate. 5,10-Methenyltetrahydrofolate + H2O <=> 10-Formyltetrahydrofolate + H+ (R01655, EC 3.5.4.9). Catalysed by methylenetetrahydrofolate dehydrogenase (NADP+) / methenyltetrahydrofolate cyclohydrolase: folD (ELD05_05425).
  5,10-Methenyltetrahydrofolate => 5,10-Methylenetetrahydrofolate. 5,10-Methylenetetrahydrofolate + NADP+ <=> 5,10-Methenyltetrahydrofolate + NADPH (R01220, EC 1.5.1.5). Catalysed by methylenetetrahydrofolate dehydrogenase (NADP+) / methenyltetrahydrofolate cyclohydrolase: folD.
  Fumarate <=> Succinate. Fumarate + Coenzyme M + Coenzyme B <=> Succinate + Coenzyme M 7-mercaptoheptanoylthreonine-phosphate heterodisulfide (R10660, EC 1.3.4.1). Catalysed by fumarate reductase (CoM/CoB) subunit A: ELD05_03760.

## Modules complete in this genome
  Phosphate acetyltransferase-acetate kinase pathway, acetyl-CoA => acetate (M00579)
